Vesicle trafficking > post-Golgi trafficking > target membrane fusion > membrane fusion complexes > Qc-type SNARE components > Bs14-group component
Schrenkiella parvula, MapMan bin assignment (PLAZA 5.0)

Identifier: 22.3.5.1.4.4
Parent bin: Vesicle trafficking > post-Golgi trafficking > target membrane fusion > membrane fusion complexes > Qc-type SNARE components

Genes assigned to this bin (2):
- Sp7g12540
- Sp5g04550
